AMP biosynthesis via de novo pathway in Aurantiacibacter xanthus

Class: Purine metabolism. Proteins placed by automatic annotation (unreviewed entries).

Sub-pathway: AMP from IMP
Step 1 of 2: adenylosuccinate synthase (EC 6.3.4.4). Genes: purA (D2V17_11040, A0A3A1P816)
  IMP + L-aspartate + GTP = N(6)-(1,2-dicarboxyethyl)-AMP + GDP + phosphate + 2 H(+) [RHEA:15753]
Step 2 of 2: adenylosuccinate lyase (EC 4.3.2.2). Genes: D2V17_06930 (A0A3A1P580)
  (2S)-2-[5-amino-1-(5-phospho-beta-D-ribosyl)imidazole-4-carboxamido]succinate = 5-amino-1-(5-phospho-beta-D-ribosyl)imidazole-4-carboxamide + fumarate [RHEA:23920]
  N(6)-(1,2-dicarboxyethyl)-AMP = fumarate + AMP [RHEA:16853]
